Organism: Physcomitrium patens
Source: MapMan bin assignment (MapMan 3, cosmoss V1.6)

Genes assigned to this bin (5):
Pp1s86_213V6.1, Pp1s30_182V6.1, Pp1s180_124V6.1, Pp1s195_41V6.1, Pp1s53_212V6.1

MapMan bin: major CHO metabolism > degradation > starch > starch phosphorylase
Identifier: 2.2.2.2
Parent bin: major CHO metabolism > degradation > starch
